MapMan bin: Redox homeostasis > thiol-based redox regulation > peroxiredoxin activities
Species: Brassica rapa
Database: MapMan bin assignment (PLAZA 5.0)
Identifier: 10.4.2
Parent bin: Redox homeostasis > thiol-based redox regulation
Child terms with annotated genes: Redox homeostasis > thiol-based redox regulation > peroxiredoxin activities > typical 2-Cys peroxiredoxin (2-CysPrx) (4); Redox homeostasis > thiol-based redox regulation > peroxiredoxin activities > atypical 2-Cys peroxiredoxin (PrxQ) (1); Redox homeostasis > thiol-based redox regulation > peroxiredoxin activities > 1-Cys peroxiredoxin (1-CysPrx) (2); Redox homeostasis > thiol-based redox regulation > peroxiredoxin activities > type-2 peroxiredoxin (PrxII) (7)

Redox homeostasis > thiol-based redox regulation > peroxiredoxin activities > typical 2-Cys peroxiredoxin (2-CysPrx) (4):
BraA01t04172Z, BraA03t12883Z, BraA05t22566Z, BraA10t45049Z

Redox homeostasis > thiol-based redox regulation > peroxiredoxin activities > atypical 2-Cys peroxiredoxin (PrxQ) (1):
BraA06t25436Z

Redox homeostasis > thiol-based redox regulation > peroxiredoxin activities > 1-Cys peroxiredoxin (1-CysPrx) (2):
BraA05t21027Z, BraA05t20750Z

Redox homeostasis > thiol-based redox regulation > peroxiredoxin activities > type-2 peroxiredoxin (PrxII) (7):
- BraA09t40067Z
- BraA07t30933Z
- BraA04t16359Z
- BraA02t06401Z
- BraA05t22917Z
- BraA09t38514Z
- BraA04t16357Z
